A KEGG organism pathway
Organism: Acidilutibacter cellobiosedens (Prokaryotes > Bacteria > other Bacillota > Acidilutibacter)
Genes are placed on KEGG's reference pathway by orthology. The organism may not use every step.

Reactions:
L-Glutamate => gamma-L-Glutamyl-L-cysteine. ATP + L-Glutamate + L-Cysteine <=> ADP + Orthophosphate + gamma-L-Glutamyl-L-cysteine (R00894, EC 6.3.2.2). Catalysed by glutamate---cysteine ligase: EQM13_16910.
Cys-Gly => Glycine + L-Cysteine. Cys-Gly + H2O <=> L-Cysteine + Glycine (R00899, EC 3.4.13.-). Catalysed by dipeptidase D: EQM13_06160.
R-S-Cysteinylglycine => S-Substituted L-cysteine + Glycine. R-S-Cysteinylglycine + H2O <=> S-Substituted L-cysteine + Glycine (R04951, EC 3.4.13.-). Catalysed by dipeptidase D: EQM13_06160.
NADP+ => NADPH. 6-Phospho-D-gluconate + NADP+ <=> D-Ribulose 5-phosphate + CO2 + NADPH + H+ (R01528, EC 1.1.1.44). Catalysed by 6-phosphogluconate dehydrogenase: gndA (EQM13_06670).

This pathway is Glutathione metabolism - Acidilutibacter cellobiosedens.
KEGG pathway spoa00480
Class: Metabolism > Metabolism of other amino acids
